Methylglyoxal degradation in Seohaeicola zhoushanensis

Class: Secondary metabolite metabolism. Proteins placed by automatic annotation (unreviewed entries).

Sub-pathway: (R)-lactate from methylglyoxal
Step 2 of 2: hydroxyacylglutathione hydrolase (EC 3.1.2.6). Genes: gloB (GCM10017056_42130, A0A8J3H1U4)
  an S-(2-hydroxyacyl)glutathione + H2O = a 2-hydroxy carboxylate + glutathione + H(+) [RHEA:21864]
